Glycerophospholipid metabolism in Thermoanaerobacterium saccharolyticum JW/SL-YS485

Class: Membrane lipid metabolism. Proteins placed by automatic annotation (unreviewed entries).

Member: glycerol-3-phosphate dehydrogenase [NAD(P)(+)] (EC 1.1.1.94); glycerol-3-phosphate dehydrogenase (NAD(+)) (EC 1.1.1.8). Genes: gpsA (Tsac_1596, I3VVQ8)
  sn-glycerol 3-phosphate + NAD(+) = dihydroxyacetone phosphate + NADH + H(+) [RHEA:11092]
  sn-glycerol 3-phosphate + NADP(+) = dihydroxyacetone phosphate + NADPH + H(+) [RHEA:11096]
